# Lipid metabolism > lipid degradation > sphingolipid degradation > sphingosine-1-phosphate lyase

Organism: Amborella trichopoda
Source: MapMan bin assignment (PLAZA 5.0)

Genes assigned to this bin (2):
- ATR0561G080
- ATR0561G119

Identifier: 5.7.5.4
Parent bin: Lipid metabolism > lipid degradation > sphingolipid degradation
